Organism: Beta vulgaris subsp. vulgaris
Source: MapMan bin assignment (MapMan store resource 534)

Genes assigned to this bin (2):
- bv5_110820_pyue
- bv6_142240_neij

MapMan bin: Protein modification > phosphorylation > protein serine/threonine phosphatase superfamily > PPP Fe-Zn-dependent phosphatase families > PP2A-class  phosphatase complexes > scaffold component A
Identifier: 18.4.25.1.2.1
Parent bin: Protein modification > phosphorylation > protein serine/threonine phosphatase superfamily > PPP Fe-Zn-dependent phosphatase families > PP2A-class  phosphatase complexes
